GMP biosynthesis in Leptocoma aspasia

Class: Purine metabolism. Proteins placed by automatic annotation (unreviewed entries).

Sub-pathway: GMP from XMP (L-Gln route)
Step 1 of 1: GMP synthase (glutamine-hydrolyzing) (EC 6.3.5.2). Genes: Gmps (LEPASP_R07413, A0A7L0V7T7)
  XMP + L-glutamine + ATP + H2O = GMP + L-glutamate + AMP + diphosphate + 2 H(+) [RHEA:11680]
